L-lysine biosynthesis via DAP pathway in Mycobacterium nonchromogenicum

Class: Amino-acid biosynthesis. Proteins placed by automatic annotation (unreviewed entries).

Sub-pathway: (S)-tetrahydrodipicolinate from L-aspartate
Step 1 of 4: aspartate kinase (EC 2.7.2.4). Genes: AWC18_07525 (A0A1X1ZG16)
  L-aspartate + ATP = 4-phospho-L-aspartate + ADP [RHEA:23776]
Step 2 of 4: aspartate-semialdehyde dehydrogenase (EC 1.2.1.11). Genes: asd (AWC18_07530, A0A1X1ZFZ7)
  L-aspartate 4-semialdehyde + phosphate + NADP(+) = 4-phospho-L-aspartate + NADPH + H(+) [RHEA:24284]
Step 3 of 4: 4-hydroxy-tetrahydrodipicolinate synthase (EC 4.3.3.7). Genes: dapA (AWC18_07725, A0A1X1ZFE3)
  L-aspartate 4-semialdehyde + pyruvate = (2S,4S)-4-hydroxy-2,3,4,5-tetrahydrodipicolinate + H2O + H(+) [RHEA:34171]
Step 4 of 4: 4-hydroxy-tetrahydrodipicolinate reductase (EC 1.17.1.8). Genes: dapB (AWC18_16880, A0A1X1Z386)
  (S)-2,3,4,5-tetrahydrodipicolinate + NADP(+) + H2O = (2S,4S)-4-hydroxy-2,3,4,5-tetrahydrodipicolinate + NADPH + H(+) [RHEA:35331]
  (S)-2,3,4,5-tetrahydrodipicolinate + NAD(+) + H2O = (2S,4S)-4-hydroxy-2,3,4,5-tetrahydrodipicolinate + NADH + H(+) [RHEA:35323]

Sub-pathway: LL-2,6-diaminopimelate from (S)-tetrahydrodipicolinate (succinylase route)
Step 1 of 3: 2,3,4,5-tetrahydropyridine-2,6-dicarboxylate N-succinyltransferase (EC 2.3.1.117). Genes: dapD (AWC18_16085, A0A1X1Z3P2)
  (S)-2,3,4,5-tetrahydrodipicolinate + succinyl-CoA + H2O = (S)-2-succinylamino-6-oxoheptanedioate + CoA [RHEA:17325]

Sub-pathway: DL-2,6-diaminopimelate from LL-2,6-diaminopimelate
Step 1 of 1: diaminopimelate epimerase (EC 5.1.1.7). Genes: dapF (AWC18_07875, A0A1X1ZFL9)
  (2S,6S)-2,6-diaminopimelate = meso-2,6-diaminopimelate [RHEA:15393]

Sub-pathway: L-lysine from DL-2,6-diaminopimelate
Step 1 of 1: diaminopimelate decarboxylase (EC 4.1.1.20). Genes: lysA (AWC18_04185, A0A1X1ZK71)
  meso-2,6-diaminopimelate + H(+) = L-lysine + CO2 [RHEA:15101]
